L-proline degradation into L-glutamate in Chryseobacterium flavum

Class: Amino-acid degradation. Proteins placed by automatic annotation (unreviewed entries).

Sub-pathway: L-glutamate from L-proline
Step 2 of 2: L-glutamate gamma-semialdehyde dehydrogenase (EC 1.2.1.88). Genes: pruA (DRF59_19000, A0A3D9CGC4)
  L-glutamate 5-semialdehyde + NAD(+) + H2O = L-glutamate + NADH + 2 H(+) [RHEA:30235]
